Tricarboxylic acid cycle in Rahnella sikkimica

Class: Carbohydrate metabolism. Proteins placed by automatic annotation (unreviewed entries).

Sub-pathway: succinate from succinyl-CoA (ligase route)
Step 1 of 1: succinate--CoA ligase (ADP-forming) (EC 6.2.1.5); succinate--CoA ligase (GDP-forming) (EC 6.2.1.4). Genes: sucD (BV494_10835, A0A2L1UR99), sucC (BV494_10840, A0A2L1URH7)
  succinate + ATP + CoA = succinyl-CoA + ADP + phosphate [RHEA:17661]
  GTP + succinate + CoA = succinyl-CoA + GDP + phosphate [RHEA:22120]

Sub-pathway: fumarate from succinate (eukaryal route)
Step 1 of 1: succinate dehydrogenase (EC 1.3.5.1). Genes: BV494_10860 (A0A2L1UR42)
  a quinone + succinate = fumarate + a quinol [RHEA:40523]

Sub-pathway: (S)-malate from fumarate
Step 1 of 1: fumarate hydratase (EC 4.2.1.2). Genes: fumC (BV494_06005, A0A2L1UNK6)
  (S)-malate = fumarate + H2O [RHEA:12460]

Sub-pathway: oxaloacetate from (S)-malate (quinone route)
Step 1 of 1: malate dehydrogenase (quinone) (EC 1.1.5.4). Genes: mqo (BV494_16090, A0A2L1UTY3), mqo (BV494_16095, A0A2L1UU69)
  (S)-malate + a quinone = a quinol + oxaloacetate [RHEA:46012]

Sub-pathway: isocitrate from oxaloacetate
Step 1 of 2: citrate synthase (unknown stereospecificity) (EC 2.3.3.16); citrate (Si)-synthase (EC 2.3.3.1). Genes: BV494_10875 (A0A2L1UR51)
  oxaloacetate + acetyl-CoA + H2O = citrate + CoA + H(+) [RHEA:16845]
Step 2 of 2: aconitate hydratase (EC 4.2.1.3). Genes: BV494_03820 (A0A2L1UMR5)
  citrate = D-threo-isocitrate [RHEA:10336]
Step 2 of 2: aconitate hydratase (EC 4.2.1.3); 2-methylisocitrate dehydratase (EC 4.2.1.99). Genes: BV494_13295 (A0A2L1USB5)
  citrate = D-threo-isocitrate [RHEA:10336]
  (2S,3R)-3-hydroxybutane-1,2,3-tricarboxylate = 2-methyl-cis-aconitate + H2O [RHEA:17941]

Not placed at a step:
Other members. Genes: BV494_10865 (A0A2L1UR40)
